Pentose phosphate pathway in Setaria italica

Class: Carbohydrate degradation. Proteins placed by automatic annotation (unreviewed entries).

Sub-pathway: D-ribose 5-phosphate from D-ribulose 5-phosphate (non-oxidative stage)
Step 1 of 1: ribose-5-phosphate isomerase (EC 5.3.1.6). Genes: LOC101772761 (K3Y9J6), LOC101761721 (K3Z8M9), LOC101784778 (K3ZVZ9), LOC101777690 (K4AIV0)
  aldehydo-D-ribose 5-phosphate = D-ribulose 5-phosphate [RHEA:14657]

Sub-pathway: D-glyceraldehyde 3-phosphate and beta-D-fructose 6-phosphate from D-ribose 5-phosphate and D-xylulose 5-phosphate (non-oxidative stage)
Step 2 of 3: transaldolase (EC 2.2.1.2). Genes: LOC101753964 (K3XI16)
  D-sedoheptulose 7-phosphate + D-glyceraldehyde 3-phosphate = D-erythrose 4-phosphate + beta-D-fructose 6-phosphate [RHEA:17053]

Sub-pathway: D-ribulose 5-phosphate from D-glucose 6-phosphate (oxidative stage)
Step 1 of 3: glucose-6-phosphate dehydrogenase (NADP(+)) (EC 1.1.1.49); glucose-6-phosphate dehydrogenase [NAD(P)(+)] (EC 1.1.1.363). Genes: SETIT_008602mg (K3Y317), LOC101778188 (K3Y627), LOC101771022 (K3Y6P7), LOC101783950 (K3YRN6), LOC101767719 (K4A732), LOC101761612 (K4A771)
  D-glucose 6-phosphate + NADP(+) = 6-phospho-D-glucono-1,5-lactone + NADPH + H(+) [RHEA:15841]
Step 2 of 3: 6-phosphogluconolactonase (EC 3.1.1.31). Genes: LOC101779406 (K3YIK4), LOC101757896 (K3ZVC3), LOC101773032 (K3ZVV2), LOC101757563 (K4ADM1)
  6-phospho-D-glucono-1,5-lactone + H2O = 6-phospho-D-gluconate + H(+) [RHEA:12556]
Step 3 of 3: phosphogluconate dehydrogenase (NADP(+)-dependent, decarboxylating) (EC 1.1.1.44). Genes: LOC101779232 (K3XH89), LOC101785640 (K3XWM2), SETIT_026449mg (K3ZIP7)
  6-phospho-D-gluconate + NADP(+) = D-ribulose 5-phosphate + CO2 + NADPH [RHEA:10116]

Not placed at a step:
Other members. Genes: LOC101775035 (K3YI14)
